Organism: Dioscorea rotundata
Source: DrotundataCyc enzyme list, placed on PMN pathways by enzyme name (computationally predicted pathway/genome database)

Reactions in order:
1. a 5,10-methylenetetrahydrofolate + 3-methyl-2-oxobutanoate + H2O => 2-dehydropantoate + a tetrahydrofolate (EC 2.1.2.11)
   enzyme: 3-methyl-2-oxobutanoate hydroxymethyltransferase, encoded by DRNTG_01738, DRNTG_01739, DRNTG_01741, DRNTG_01742, DRNTG_01743
2. 2-dehydropantoate + NADPH + H+ => (R)-pantoate + NADP+ (EC 1.1.1.169)
   no enzyme is linked to this step in the database
3. β-alanine + (R)-pantoate + ATP => H+ + (R)-pantothenate + diphosphate + AMP (EC 6.3.2.1)
   enzyme: pantothenate synthetase, encoded by DRNTG_20091, DRNTG_20092
4. (R)-pantothenate + ATP => H+ + (R)-4'-phosphopantothenate + ADP (EC 2.7.1.33)
   enzyme: pantothenate kinase, encoded by DRNTG_10652, DRNTG_07771

Genes (9): DRNTG_01738, DRNTG_01739, DRNTG_01741, DRNTG_01742, DRNTG_01743, DRNTG_20091, DRNTG_20092, DRNTG_10652, DRNTG_07771

This is the pathway phosphopantothenate biosynthesis I

Identifier: PANTO-PWY
Synonyms: vitamin B5 biosynthesis
Pathway class: Phosphopantothenate Biosynthesis
Linked pathways: β-alanine -> β Alanine Biosynthesis; (R)-4'-phosphopantothenate -> coenzyme A biosynthesis I (prokaryotic); L-valine -> L-valine biosynthesis; (R)-4'-phosphopantothenate -> coenzyme A biosynthesis I (prokaryotic); 3-methyl-2-oxobutanoate -> L-valine biosynthesis
Evidence in the reference record: experimental

Summary (from the reference record of this pathway):
Pantothenate (vitamin B5) is the universal precursor for the synthesis of the 4'-phosphopantetheine moiety of coenzyme A and acyl carrier protein. Only plants and microorganisms can synthesize pantothenate de novo. In contrast to the bacterial biosynthesis of pantothenate (phosphopantothenate biosynthesis I), plant pathways for pantothenate formation are incomplete. Feeding studies in Pisum sativum leaf discs support the existence of a similar biosynthesis pathway of pantothenate via pantoate: when fed with [14C]valine, the radiolabel was incorporated into α-oxoisovalerate, oxopantoate and pantoate. A number of enzymes involved in pantothenate biosynthesis have recently been studied in Arabidopsis through complementation experiments using E.coli pantothenate biosynthetic mutants [PMID 14675432]. The origin of plant β-alanine is uncertain but appears to be different from that of bacteria which synthesize it from L-aspartate. Instead plants seem to produce β-alanine from a variety of other sources, like polyamines, uracil and propionate (see β-alanine biosynthesis II).
